Organism: Azospirillum lipoferum. Proteins placed by automatic annotation (unreviewed entries).

Sub-pathway: sulfite from sulfate
Step 1 of 3: sulfate adenylyltransferase (EC 2.7.7.4). Genes: cysD (FZ942_23330, A0A5A9GHP9), cysD (FZ942_14565, A0A5A9GPV4)
  sulfate + ATP + H(+) = adenosine 5'-phosphosulfate + diphosphate [RHEA:18133]
Step 1 of 3: sulfate adenylyltransferase (EC 2.7.7.4); adenylyl-sulfate kinase (EC 2.7.1.25). Genes: cysN (FZ942_23335, A0A5A9GJC4), cysC (FZ942_14560, A0A5A9GMM6), cysC (FZ942_08450, A0A5A9GTH7)
  sulfate + ATP + H(+) = adenosine 5'-phosphosulfate + diphosphate [RHEA:18133]
  adenosine 5'-phosphosulfate + ATP = 3'-phosphoadenylyl sulfate + ADP + H(+) [RHEA:24152]

Pathway: hydrogen sulfide biosynthesis (sulfur metabolism) in Azospirillum lipoferum.
